L-threonine degradation via oxydo-reductase pathway in Lentzea waywayandensis

Class: Amino-acid degradation. Proteins placed by automatic annotation (unreviewed entries).

Sub-pathway: glycine from L-threonine
Step 1 of 2: L-threonine 3-dehydrogenase (EC 1.1.1.103). Genes: tdh (SAMN04488564_104584, A0A1I6EIC9)
  L-threonine + NAD(+) = (2S)-2-amino-3-oxobutanoate + NADH + H(+) [RHEA:13161]
Step 2 of 2: glycine C-acetyltransferase (EC 2.3.1.29). Genes: kbl (SAMN04488564_104583, A0A1I6EI79)
  glycine + acetyl-CoA = (2S)-2-amino-3-oxobutanoate + CoA [RHEA:20736]
